uracil degradation I (reductive)

Organism: Zea mays Ms71
Source: MaizeGDB_E2P2_Ms71 E2P2 pathway table (computationally predicted pathway/genome database)

Reactions in order:
1. uracil + NADPH + H+ => 5,6-dihydrouracil + NADP+ (EC 1.3.1.2; 1.3.1.2-RXN)
   no enzyme is linked to this step in the database
2. H2O + 5,6-dihydrouracil => H+ + 3-ureidopropanoate (EC 3.5.2.2; DIHYDROPYRIMIDINASE-RXN)
   enzyme: dihydropyrimidinase, encoded by Zm00035ab155050, Zm00035ab263350, Zm00035ab454810
3. 3-ureidopropanoate + H2O + 2 H+ => β-alanine + ammonium + CO2 (EC 3.5.1.6; BETA-UREIDOPROPIONASE-RXN)
   enzyme: beta-ureidopropionase, encoded by Zm00035ab334810

Genes (4): Zm00035ab155050, Zm00035ab263350, Zm00035ab454810, Zm00035ab334810

Identifier: PWY-3982
Synonyms: β-alanine biosynthesis
Pathway class: β Alanine Biosynthesis; Uracil Degradation
Linked pathways: uracil -> pyrimidine deoxyribonucleosides degradation
Evidence in the reference record: computational

Summary (from the reference record of this pathway):
General Information: Pyrimidines can be catabolized through three different pathways. The best characterized is the reductive pathway (this pathway and thymine degradation(reductive)) in which pyrimidines are reduced toβ-amino acids, CO2 and ammonia. The pathway is found in mammals, microorganisms and plants [PMID 13428755, 13416173, 8650301]. The oxidative pathway is only found in a few bacterial species and has not been characterized nearly as well. In it uracil is converted to urea and malonate via barbiturate [PMID 12981104, 14955523]. A third pathway has recently been discovered in E. coli and other bacteria, but has not been characterized yet [PMID 16540542]. β-alanine is a central component of (R)-pantothenate and γ-butyrobetaine biosynthesis. In bacteria the synthesis of β-alanine occurs through the decarboxylation of L-aspartate. This route of biosynthesis however appears to be unique to prokaryotes and absent in eukaryotes. In several plants species as well as mammals β-alanine was shown to be derived from the degradation of uracil [PMID 8650301]. Radiotracer experiments in germinating grains of Triticum sativum and whole plants of Limonium latifolium showed that uracil can be efficiently converted to the β-alanine. Experiments in Arabidopsis plants indicate that pyrimidine degradation may play an important role in re-allocating nitrogen stored in pyrimidines to general nitrogen metabolism pathways under conditions of low nitrogen [PMID 19413687]. In Arabidopsis thaliana: In Arabidopsis thaliana, at least three different enzymes have been linked to this pathway based on mutant phenotypes. Mutant plants (pyd1, pyd2, and pyd3) have increased levels of uracil and decreased release of labeled CO2 from C14-labeled uracil [PMID 19413687]. Furthermore, pyd2 and pyd3 mutants cannot survive on uracil as their sole nitrogen source indicating that these two enzymes are required for uracil catabolism. pyd1 mutants can survive on uracil and have a higher fraction of labeled uracil metabolized than the other two mutants suggesting that another may catalyze the first reaction in the pathway or that an alternative route of uracil degradation that still includes the second and and third reactions shown in this pathway [PMID 19413687]. Transcripts of all three Arabidopsis genes associated with this pathway (PYD1, 2, and 3), are up-regulated by growth under low nitrogen conditions or in the presence of high levels of uracil [PMID 19413687]. Currently, very little is known about the sub-cellular compartmentation of this pathway. But, the finding that PYD1 localizes to the plastid, PYD2 to the secretory system, and PYD3 to the cytosol indicates that this degradation pathway may be associated with more than one organelle [PMID 19413687] and that various intermediates may need to be transported during the catabolic process.
